# C5-Branched dibasic acid metabolism - Candidatus Megaera polyxenophila
KEGG pathway mpoy00660
Organism: Candidatus Megaera polyxenophila (Prokaryotes > Bacteria > Alphaproteobacteria > Megaera)
Projected from a reference pathway through KEGG orthologs, so not all of it need apply to this organism.
Only part of this genome's gene assignments is listed here.
Class: Metabolism > Carbohydrate metabolism

## Reactions
- Itaconate <=> Itaconyl-CoA. ATP + Itaconate + CoA <=> ADP + Orthophosphate + Itaconyl-CoA (R02404, EC 6.2.1.5). Catalysed by succinyl-CoA synthetase alpha subunit: sucD (N3Z16_03290).
